Biotin biosynthesis in Caloramator quimbayensis

Class: Cofactor biosynthesis. Proteins placed by automatic annotation (unreviewed entries).

Member: 8-amino-7-oxononanoate synthase (EC 2.3.1.47). Genes: SAMN05443428_1146 (A0A1T4XWI4)
  6-carboxyhexanoyl-[ACP] + L-alanine + H(+) = (8S)-8-amino-7-oxononanoate + holo-[ACP] + CO2 [RHEA:42288]
